# Dioxin degradation - Acinetobacter equi
KEGG pathway aei00621
Organism: Acinetobacter equi (Prokaryotes > Bacteria > other Gammaproteobacteria > Acinetobacter)
Genes are placed on KEGG's reference pathway by orthology. The organism may not use every step.
Class: Metabolism > Xenobiotics biodegradation and metabolism

Dioxins and dioxin-like compounds, including PCDDs, PCDFs and PCBs, are persistent organic pollutants (POPs) that are resistant to environmental degradation. However, POPs can be degraded by certain microorganisms with acquisition of a novel set of enzymes, such as biphenyl degradation by Paraburkholderia xenovorans LB400 involving four novel enzymes encoded in operon-like structures. DDT, another POP, and carbazol are also known to be degraded in similar pathways.

[Reactions]
2-Hydroxy-2,4-pentadienoate => 4-Hydroxy-2-oxopentanoate. 2-Hydroxy-2,4-pentadienoate + H2O <=> 4-Hydroxy-2-oxopentanoate (R02601, EC 4.2.1.80). Catalysed by 2-keto-4-pentenoate hydratase: AOY20_01985.
4-Hydroxy-2-oxopentanoate => Pyruvate + Acetaldehyde. Acetaldehyde + Pyruvate <=> 4-Hydroxy-2-oxopentanoate (R00750, EC 4.1.3.39). Catalysed by 4-hydroxy-2-oxovalerate/4-hydroxy-2-oxohexanoate aldolase: AOY20_01975.
Acetaldehyde => Acetyl-CoA. Acetaldehyde + CoA + NAD+ <=> Acetyl-CoA + NADH + H+ (R00228, EC 1.2.1.10). Catalysed by acetaldehyde/propanal dehydrogenase: AOY20_01980.

[Compounds on the reference map, across all species]
Pyruvate; Acetyl-CoA; Acetaldehyde; Catechol; Anthranilate; Benzoate; 2-Hydroxy-2,4-pentadienoate; Salicylate; 2-Hydroxy-6-oxo-6-phenylhexa-2,4-dienoate; 4-Chlorobenzoate; 2-Hydroxymuconate; Biphenyl-2,3-diol; 4-Chlorophenylacetate; gamma-Oxalocrotonate; 2,2',3-Trihydroxybiphenyl; 4-Hydroxy-2-oxopentanoate; 1,1-Dichloro-2,2-bis(4-chlorophenyl)ethylene; DDT; 4-Chlorobiphenyl; cis-2,3-Dihydro-2,3-dihydroxy-4'-chlorobiphenyl; 2,3-Dihydroxy-4'-chlorobiphenyl; 2-Hydroxy-6-oxo-6-(4'-chlorophenyl)-hexa-2,4-dienoate; Biphenyl; cis-2,3-Dihydro-2,3-dihydroxybiphenyl; 1,1-Dichloro-2-(dihydroxy-4'-chlorophenyl)-2-(4'-chlorophenyl)ethylene; 6-Oxo-2-hydroxy-7-(4'-chlorophenyl)-3,8,8-trichloroocta-2E,4E,7E-trienoate; 2-(4'-Chlorophenyl)-3,3-dichloropropenoate; 2,3,7,8-Tetrachlorodibenzodioxin; Dibenzofuran; 2-Hydroxy-6-oxo-6-(2-hydroxyphenyl)-hexa-2,4-dienoate; Dibenzo-p-dioxin; 2,2',3-Trihydroxydiphenylether; 2-Hydroxy-6-oxo-6-(2-hydroxyphenoxy)-hexa-2,4-dienoate; Carbazole; 2'-Aminobiphenyl-2,3-diol; 2-Hydroxy-6-oxo-(2'-aminophenyl)-hexa-2,4-dienoate; 3,4,3',4'-Tetrachlorobiphenyl; 2-Hydroxy-3-chloropenta-2,4-dienoate; 3,3',4,4',5-Pentachlorobiphenyl; 1,2,3,7,8-Pentachlorodibenzodioxin; 1,2,3,4,7,8-Hexachlorodibenzodioxin; 1,2,3,6,7,8-Hexachlorodibenzodioxin; 1,2,3,7,8,9-Hexachlorodibenzodioxin; 1,2,3,4,6,7,8-Heptachlorodibenzodioxin; 2,3,7,8-Tetrachlorodibenzofuran; 1,2,3,7,8-Pentachlorodibenzofuran; 2,3,4,7,8-Pentachlorodibenzofuran; 1,2,3,4,7,8-Hexachlorodibenzofuran; 1,2,3,7,8,9-Hexachlorodibenzofuran; 1,2,3,6,7,8-Hexachlorodibenzofuran; 2,3,4,6,7,8-Hexachlorodibenzofuran; 1,2,3,4,6,7,8-Heptachlorodibenzofuran; 1,2,3,4,7,8,9-Heptachlorodibenzofuran; 1,2,3,4,6,7,8,9-Octachlorodibenzofuran; 3,4,4',5-Tetrachlorobiphenyl; 3,4,5,3',4',5'-Hexachlorobiphenyl; 2,3,4,3',4'-Pentachlorobiphenyl; 2,3,4,4',5-Pentachlorobiphenyl; 2,3',4,4',5-Pentachlorobiphenyl; 2,3',4,4',5'-Pentachlorobiphenyl; 2,3,3',4,4',5-Hexachlorobiphenyl; 2,3,3',4,4',5'-Hexachlorobiphenyl; 2,3',4,4',5,5'-Hexachlorobiphenyl; 2,3,3',4,4',5,5'-Heptachlorobiphenyl; 1,2,3,4,6,7,8,9-Octachlorodibenzo-p-dioxin; cis-3-[2,2-Dichloro-1-(4-chlorophenyl)vinyl]-6-chlorocyclohexa-3,5-diene-1,2-diol

[Related pathways]
Citrate cycle (TCA cycle); Tyrosine metabolism; Benzoate degradation; Fluorobenzoate degradation; Pyruvate metabolism; Aminobenzoate degradation
